D-mannose degradation II

Organism: Theobroma cacao
Source: CocoaCyc enzyme list, placed on PMN pathways by enzyme name (computationally predicted pathway/genome database)

Reaction steps:
1. D-mannopyranose + ATP => D-mannopyranose 6-phosphate + ADP + H+ (EC 2.7.1.7; MANNKIN-RXN)
   no enzyme is linked to this step in the database
2. D-mannopyranose 6-phosphate <=> β-D-fructofuranose 6-phosphate (EC 5.3.1.8; MANNPISOM-RXN)
   enzyme: mannose-6-phosphate isomerase, encoded by Thecc.04G133200

Genes (1): Thecc.04G133200

Identifier: PWY3O-1743
Synonyms: manoscat
Pathway class: D-Mannose-Degradation
Linked pathways: β-D-fructofuranose 6-phosphate -> glycolysis
Evidence in the reference record: computational
References: PMID 17248750
